Phosphatidylcholine biosynthesis in Eudyptes sclateri

Class: Phospholipid metabolism. Proteins placed by automatic annotation (unreviewed entries).

Sub-pathway: phosphatidylcholine from phosphocholine
Step 1 of 2: choline-phosphate cytidylyltransferase (EC 2.7.7.15). Genes: Pcyt1b (FQV14_0007776, A0A8J4JGG8), PCYT1A (FQV14_0001206, A0A8J4NID2)
  phosphocholine + CTP + H(+) = CDP-choline + diphosphate [RHEA:18997]

Not placed at a step:
Member. Genes: PEMT (FQV14_0008122, A0A8J4JAQ2)
  1,2-di-(9Z,12Z,15Z-octadecatrienoyl)-sn-glycero-3-phospho-N,N-dimethylethanolamine + S-adenosyl-L-methionine = 1,2-di-(9Z,12Z,15Z-octadecatrienoyl)-sn-glycero-3-phosphocholine + S-adenosyl-L-homocysteine + H(+) [RHEA:70759]
  1,2-di-(9Z,12Z-octadecadienoyl)-sn-glycero-3-phospho-N-methylethanolamine + S-adenosyl-L-methionine = 1,2-di-(9Z,12Z-octadecadienoyl)-sn-glycero-3-phospho-N,N-dimethylethanolamine + S-adenosyl-L-homocysteine + H(+) [RHEA:70743]
  1-hexadecanoyl-2-(4Z,7Z,10Z,13Z,16Z,19Z-docosahexaenoyl)-sn-glycero-3-phosphoethanolamine + S-adenosyl-L-methionine = 1-hexadecanoyl-2-(4Z,7Z,10Z,13Z,16Z,19Z-docosahexaenoyl)-sn-glycero-3-phospho-N-methylethanolamine + S-adenosyl-L-homocysteine + H(+) [RHEA:70763]
  1,2-di-(9Z,12Z-octadecadienoyl)-sn-glycero-3-phosphoethanolamine + S-adenosyl-L-methionine = 1,2-di-(9Z,12Z-octadecadienoyl)-sn-glycero-3-phospho-N-methylethanolamine + S-adenosyl-L-homocysteine + H(+) [RHEA:70739]
  1,2-di-(9Z-octadecenoyl)-sn-glycero-3-phospho-N-methylethanolamine + S-adenosyl-L-methionine = 1,2-di-(9Z-octadecenoyl)-sn-glycero-3-phospho-N,N-dimethylethanolamine + S-adenosyl-L-homocysteine + H(+) [RHEA:46112]
  1-hexadecanoyl-2-(4Z,7Z,10Z,13Z,16Z,19Z-docosahexaenoyl)-sn-glycero-3-phospho-N,N-dimethylethanolamine + S-adenosyl-L-methionine = 1-hexadecanoyl-2-(4Z,7Z,10Z,13Z,16Z,19Z-docosahexaenoyl)-sn-glycero-3-phosphocholine + S-adenosyl-L-homocysteine + H(+) [RHEA:70771]
  1,2-di-(9Z-octadecenoyl)-sn-glycero-3-phospho-N,N-dimethylethanolamine + S-adenosyl-L-methionine = 1,2-di-(9Z-octadecenoyl)-sn-glycero-3-phosphocholine + S-adenosyl-L-homocysteine + H(+) [RHEA:70623]
  1-hexadecanoyl-2-(4Z,7Z,10Z,13Z,16Z,19Z-docosahexaenoyl)-sn-glycero-3-phospho-N-methylethanolamine + S-adenosyl-L-methionine = 1-hexadecanoyl-2-(4Z,7Z,10Z,13Z,16Z,19Z-docosahexaenoyl)-sn-glycero-3-phospho-N,N-dimethylethanolamine + S-adenosyl-L-homocysteine + H(+) [RHEA:70767]
  1,2-di-(9Z,12Z,15Z-octadecatrienoyl)-sn-glycero-3-phosphoethanolamine + S-adenosyl-L-methionine = 1,2-di-(9Z,12Z,15Z-octadecatrienoyl)-sn-glycero-3-phospho-N-methylethanolamine + S-adenosyl-L-homocysteine + H(+) [RHEA:70751]
  1,2-di-(9Z,12Z,15Z-octadecatrienoyl)-sn-glycero-3-phospho-N-methylethanolamine + S-adenosyl-L-methionine = 1,2-di-(9Z,12Z,15Z-octadecatrienoyl)-sn-glycero-3-phospho-N,N-dimethylethanolamine + S-adenosyl-L-homocysteine + H(+) [RHEA:70755]
  1,2-di-(9Z-octadecenoyl)-sn-glycero-3-phosphoethanolamine + S-adenosyl-L-methionine = 1,2-di-(9Z-octadecenoyl)-sn-glycero-3-phospho-N-methylethanolamine + S-adenosyl-L-homocysteine + H(+) [RHEA:70619]
  1,2-di-(9Z,12Z-octadecadienoyl)-sn-glycero-3-phospho-N,N-dimethylethanolamine + S-adenosyl-L-methionine = 1,2-di-(9Z,12Z-octadecadienoyl)-sn-glycero-3-phosphocholine + S-adenosyl-L-homocysteine + H(+) [RHEA:70747]
